Organism: Oryza brachyantha
Source: MapMan bin assignment (PLAZA 5.0)

Genes assigned to this bin (2):
- LOC102701411 (PLASTID TRANSCRIPTIONALLY ACTIVE protein 6, chloroplastic-like)
- LOC102718590 (PLASTID TRANSCRIPTIONALLY ACTIVE protein 6, chloroplastic-like)

MapMan bin: RNA biosynthesis > organelle machinery > RNA polymerase activities > plastid-encoded RNA polymerase (PEP) complex > essential co-factor components > component PAP8/TAC6
Identifier: 15.6.1.2.2.8
Parent bin: RNA biosynthesis > organelle machinery > RNA polymerase activities > plastid-encoded RNA polymerase (PEP) complex > essential co-factor components
